Novobiocin biosynthesis - Salipiger sp. CCB-MM3
KEGG pathway yan00401
Organism: Salipiger sp. CCB-MM3 (Prokaryotes > Bacteria > Alphaproteobacteria > Salipiger)
Projected from a reference pathway through KEGG orthologs, so not all of it need apply to this organism.
Class: Metabolism > Biosynthesis of other secondary metabolites

Reactions:
  L-Tyrosine <=> 3-(4-Hydroxyphenyl)pyruvate. L-Tyrosine + 2-Oxoglutarate <=> 3-(4-Hydroxyphenyl)pyruvate + L-Glutamate (R00734, EC 2.6.1.1, 2.6.1.9). Catalysed by aspartate aminotransferase: AYJ57_05015, AYJ57_23480; aspartate aminotransferase: AYJ57_05460; histidinol-phosphate aminotransferase: AYJ57_08105, AYJ57_03650.
  Prephenate => 3-(4-Hydroxyphenyl)pyruvate. Prephenate + NAD+ <=> 3-(4-Hydroxyphenyl)pyruvate + CO2 + NADH + H+ (R01728, EC 1.3.1.12). Catalysed by cyclohexadieny/prephenate dehydrogenase: AYJ57_08100.
